Non-homologous end-joining - Argentina anserina (silverweed cinquefoil)
KEGG pathway aans03450
Organism: Argentina anserina (silverweed cinquefoil) (Eukaryotes > Plants > Eudicots > Rose family)
Projected from a reference pathway through KEGG orthologs, so not all of it need apply to this organism.
Only part of this genome's gene assignments is listed here.
Class: Genetic Information Processing > Replication and repair

Nonhomologous end joining (NHEJ) eliminates DNA double-strand breaks (DSBs) by direct ligation. NHEJ involves binding of the KU heterodimer to double-stranded DNA ends, recruitment of DNA-PKcs (MRX complex in yeast), processing of ends, and recruitment of the DNA ligase IV (LIG4)-XRCC4 complex, which brings about ligation. A recent study shows that bacteria accomplish NHEJ using just two proteins (Ku and DNA ligase), whereas eukaryotes require many factors. NHEJ repairs DSBs at all stages of the cell cycle, bringing about the ligation of two DNA DSBs without the need for sequence homology, and so is error-prone.

Genes
  126789831: DNA polymerase lambda-like [K03512; EC 2.7.7.7, 4.2.99.-]
  126797928: flap endonuclease-1 [K04799; EC 3.1.-.-]
  126790677: DNA ligase 4 [K10777; EC 6.5.1.1]
  126787090: double-strand break repair protein MRE11 [K10865]
  126789963: DNA repair protein RAD50 [K10866; EC 3.6.-.-]
  126792757: ATP-dependent DNA helicase 2 subunit 1 [K10884]
  126803596: ATP-dependent DNA helicase 2 subunit 2 [K10885]
  126802898: DNA-repair protein XRCC4 [K10886]
